Organism: Jeotgalicoccus saudimassiliensis. Proteins placed by automatic annotation (unreviewed entries).

Other members. Genes: lspA (BN1048_00467, A0A078LW42)

Pathway: lipoprotein biosynthesis (signal peptide cleavage) (protein modification) in Jeotgalicoccus saudimassiliensis.
